Protein lipoylation via endogenous pathway in Legionella longbeachae NSW150

Class: Protein modification. Proteins placed by automatic annotation (unreviewed entries).

Sub-pathway: protein N(6)-(lipoyl)lysine from octanoyl-[acyl-carrier-protein]
Step 1 of 2: lipoyl(octanoyl) transferase (EC 2.3.1.181). Genes: lssX (LLO_1768, D3HTA3)
  octanoyl-[ACP] + L-lysyl-[protein] = N(6)-octanoyl-L-lysyl-[protein] + holo-[ACP] + H(+) [RHEA:17665]
Step 2 of 2: lipoyl synthase (EC 2.8.1.8). Genes: lipA (LLO_2076, D3HJ82)
  [[Fe-S] cluster scaffold protein carrying a second [4Fe-4S](2+) cluster] + N(6)-octanoyl-L-lysyl-[protein] + 2 oxidized [2Fe-2S]-[ferredoxin] + 2 S-adenosyl-L-methionine + 4 H(+) = [[Fe-S] cluster scaffold protein] + N(6)-[(R)-dihydrolipoyl]-L-lysyl-[protein] + 4 Fe(3+) + 2 hydrogen sulfide + 2 5'-deoxyadenosine + 2 L-methionine + 2 reduced [2Fe-2S]-[ferredoxin] [RHEA:16585]
